Organism: Alitibacter langaaensis DSM 22999. Proteins placed by automatic annotation (unreviewed entries).

Sub-pathway: (R)-lactate from methylglyoxal
Step 1 of 2: lactoylglutathione lyase (EC 4.4.1.5). Genes: C8D76_1287 (A0A2U0SK04)
  (R)-S-lactoylglutathione = methylglyoxal + glutathione [RHEA:19069]
Step 2 of 2: hydroxyacylglutathione hydrolase (EC 3.1.2.6). Genes: gloB (C8D76_11150, A0A2U0SN06)
  an S-(2-hydroxyacyl)glutathione + H2O = a 2-hydroxy carboxylate + glutathione + H(+) [RHEA:21864]

Pathway: methylglyoxal degradation (secondary metabolite metabolism) in Alitibacter langaaensis DSM 22999.
